2-carboxy-1,4-naphthoquinol biosynthesis

Organism: Brassica oleracea var. oleracea
Source: Boleracea_oleraceaCyc enzyme list, placed on PMN pathways by enzyme name (computationally predicted pathway/genome database)

Reaction steps:
1. chorismate => isochorismate (EC 5.4.4.2; ISOCHORSYN-RXN)
   enzyme: isochorismate synthase, encoded by Bo5g025950, Bo2g098840, Bo8g103020, Bo1g010130, Bo2g156020, Bo1g094510, Bo6g086860, Bo02270s010, Bo2g082320, Bo7g052680, Bo8g030120, Bo5g041600, Bo6g118920, Bo8g068170
2. H+ + isochorismate + 2-oxoglutarate => (1R,2S,5S,6S)-2-succinyl-5-enolpyruvyl-6-hydroxycyclohex-3-ene-1-carboxylate + CO2 (EC 2.2.1.9; 2.5.1.64-RXN)
   enzyme: 2-succinyl-5-enolpyruvyl-6-hydroxy-3-cyclohexene-1-carboxylate synthase, encoded by Bo2g062420
3. (1R,2S,5S,6S)-2-succinyl-5-enolpyruvyl-6-hydroxycyclohex-3-ene-1-carboxylate => (1R,6R)-6-hydroxy-2-succinylcyclohexa-2,4-diene-1-carboxylate + pyruvate (EC 4.2.99.20; RXN-9310)
   enzyme: (1R,6R)-2-succinyl-6-hydroxy-2,4-cyclohexadiene-1-carboxylate synthase, encoded by Bo2g062420
4. (1R,6R)-6-hydroxy-2-succinylcyclohexa-2,4-diene-1-carboxylate => 2-succinylbenzoate + H2O (EC 4.2.1.113; O-SUCCINYLBENZOATE-COA-SYN-RXN)
   enzyme: o-succinylbenzoate synthase, encoded by Bo2g062420
5. 2-succinylbenzoate + coenzyme A + ATP => 4-(2'-carboxyphenyl)-4-oxobutyryl-CoA + AMP + diphosphate (EC 6.2.1.26; O-SUCCINYLBENZOATE-COA-LIG-RXN)
   no enzyme is linked to this step in the database
6. H+ + 4-(2'-carboxyphenyl)-4-oxobutyryl-CoA => 1,4-dihydroxy-2-naphthoyl-CoA + H2O (EC 4.1.3.36; NAPHTHOATE-SYN-RXN)
   enzyme: 1,4-dihydroxy-2-naphthoyl-CoA synthase, encoded by Bo9g044000
7. 1,4-dihydroxy-2-naphthoyl-CoA + H2O => H+ + 1,4-dihydroxy-2-naphthoate + coenzyme A (EC 3.1.2.28; RXN-9311)
   enzyme: 1,4-dihydroxy-2-naphthoyl-CoA hydrolase, encoded by Bo7g089720, Bo5g072560, Bo8g015170, Bo6g012200, Bo2g062420, Bo2g140550

Genes (21): Bo5g025950, Bo2g098840, Bo8g103020, Bo1g010130, Bo2g156020, Bo1g094510, Bo6g086860, Bo02270s010, Bo2g082320, Bo7g052680, Bo8g030120, Bo5g041600, Bo6g118920, Bo8g068170, Bo2g062420, Bo9g044000, Bo7g089720, Bo5g072560, Bo8g015170, Bo6g012200, Bo2g140550

Identifier: PWY-5837
Pathway class: 1,4-Dihydroxy-2-Naphthoate Biosynthesis
Part of: superpathway of phylloquinol biosynthesis
Linked pathways: 1,4-dihydroxy-2-naphthoate -> demethylmenaquinol-8 biosynthesis I
Evidence in the reference record: experimental

Summary (from the reference record of this pathway):
2-carboxy-1,4-naphthoquinol is a branch point metabolite leading to the biosynthesis of menaquinone (vitamin K2, in bacteria), phylloquinone (vitamin K1 in plants), and many plant pigments, including some two-ring naphthoquinones (such as lawsone and juglone) and the three-ring anthraquinones (such as alizarin and munjistin). These pigments are mostly found in Rubiaceae, where at least some of them are phytoalexins involved in plant defense. Many of these pigments were used as dyes since the early human history. The benzenoid ring (or A ring) of 1,4-dihydroxy-2-naphthoate is derived from chorismate, derived via the shikimate pathway. The quinone ring (or B ring) is formed by addition of 2-oxoglutarate.
